Mannan Metabolism in Paenibacillus alginolyticus DSM 5050 NBRC 15375
Subsystem of EMBL GEMs Paenibacillus alginolyticus DSM 5050 NBRC 15375, a genome-scale metabolic model of Paenibacillus alginolyticus DSM 5050 NBRC 15375. It holds 3 reactions and 1 gene.
The model file names no subsystems; reactions are grouped by the subsystem or pathway that their identifiers have in BiGG, VMH, KEGG or MetaCyc, so a group may be only a fragment of its pathway.

- H2O + Mannotetraose -> D-Mannose + Mannotriose (beta-1,4) in the cytosol. Mannase, encoded by WP_029199210.1.
- H2O + Mannotriose (beta-1,4) -> D-Mannose + Mannobiose (beta-1,4) in the cytosol. Mannase, encoded by WP_029199210.1.
- H2O + Mannobiose (beta-1,4) -> 2 D-Mannose in the cytosol. Mannase, encoded by WP_029199210.1.